One subsystem of EMBL GEMs Weissella jogaejeotgali FOL01, a genome-scale metabolic model of Weissella jogaejeotgali FOL01: 6 reactions and 3 genes.
The model file names no subsystems; reactions are grouped by the subsystem or pathway that their identifiers have in BiGG, VMH, KEGG or MetaCyc, so a group may be only a fragment of its pathway.

1. Mevalonate kinase  atp, EC 2.7.1.36
   ATP + R Mevalonate -> ADP + H+ + R 5 Phosphomevalonate  (cytosol)
   Genes: WP_075269663.1

2. Phosphomevalonate kinase, EC 2.7.4.2
   ATP + R 5 Phosphomevalonate -> ADP + R 5 Diphosphomevalonate  (cytosol)
   Genes: WP_083603441.1

3. Diphosphomevalonate decarboxylase, EC 4.1.1.33
   ATP + R 5 Diphosphomevalonate -> ADP + CO2 + Isopentenyl diphosphate + Phosphate  (cytosol)
   Genes: WP_083603440.1

4. Mevalonate kinase  ctp, EC 2.7.1.36
   CTP + R Mevalonate -> CDP + H+ + R 5 Phosphomevalonate  (cytosol)
   Genes: WP_075269663.1

5. Mevalonate kinase  gtp, EC 2.7.1.36
   GTP + R Mevalonate -> GDP + H+ + R 5 Phosphomevalonate  (cytosol)
   Genes: WP_075269663.1

6. Mevalonate kinase  utp, EC 2.7.1.36
   UTP + R Mevalonate -> H+ + UDP + R 5 Phosphomevalonate  (cytosol)
   Genes: WP_075269663.1

Genes: WP_083603440.1, WP_075269663.1, WP_083603441.1

Subsystem: Sterol Biosynthesis